A KEGG organism pathway
Organism: Emticicia sp. 21SJ11W-3 (Prokaryotes > Bacteria > Bacteroidota > Emticicia)
The steps and any description are KEGG's general ones. This genome's genes are matched to them by orthology.

Reactions
5-Oxopentanoate <=> Glutarate. 5-Oxopentanoate + NAD+ + H2O <=> Glutarate + NADH + H+ (R02401, EC 1.2.1.20). Catalysed by succinate-semialdehyde dehydrogenase / glutarate-semialdehyde dehydrogenase: MB380_20385.
(S)-2-Hydroxyglutarate => 2-Oxoglutarate. (S)-2-Hydroxyglutarate + Quinone <=> 2-Oxoglutarate + Hydroquinone (R12217, EC 1.1.5.13). Catalysed by (S)-2-hydroxyglutarate dehydrogenase: lhgO (MB380_00250).
Glutaryl-CoA => Crotonoyl-CoA. Glutaryl-CoA + Electron-transferring flavoprotein <=> Crotonoyl-CoA + Reduced electron-transferring flavoprotein + CO2 (R02488, EC 1.3.8.6). Catalysed by glutaryl-CoA dehydrogenase: MB380_04765.
Crotonoyl-CoA => (S)-3-Hydroxybutanoyl-CoA. (S)-3-Hydroxybutanoyl-CoA <=> Crotonoyl-CoA + H2O (R03026, EC 4.2.1.17). Catalysed by 3-hydroxyacyl-CoA dehydrogenase / enoyl-CoA hydratase / 3-hydroxybutyryl-CoA epimerase: MB380_05840.
(S)-3-Hydroxybutanoyl-CoA <=> Acetoacetyl-CoA. (S)-3-Hydroxybutanoyl-CoA + NAD+ <=> Acetoacetyl-CoA + NADH + H+ (R01975, EC 1.1.1.35). Catalysed by 3-hydroxyacyl-CoA dehydrogenase / enoyl-CoA hydratase / 3-hydroxybutyryl-CoA epimerase: MB380_05840.
Acetoacetyl-CoA => Acetyl-CoA. 2 Acetyl-CoA <=> CoA + Acetoacetyl-CoA (R00238, EC 2.3.1.9). Catalysed by acetyl-CoA C-acetyltransferase: MB380_11075, MB380_17910.
L-2-Aminoadipate 6-semialdehyde <=> L-2-Aminoadipate (R13037). Catalysed by L-aminoadipate-semialdehyde dehydrogenase: MB380_08535.
[Dihydrolipoyllysine-residue succinyltransferase] S-glutaryldihydrolipoyllysine => Glutaryl-CoA. Glutaryl-CoA + Enzyme N6-(dihydrolipoyl)lysine <=> CoA + [Dihydrolipoyllysine-residue succinyltransferase] S-glutaryldihydrolipoyllysine (R02571, EC 2.3.1.61). Catalysed by 2-oxoglutarate dehydrogenase E2 component (dihydrolipoamide succinyltransferase): MB380_10870, odhB (MB380_16750).
Enzyme N6-(dihydrolipoyl)lysine => Enzyme N6-(lipoyl)lysine. Enzyme N6-(dihydrolipoyl)lysine + NAD+ <=> Enzyme N6-(lipoyl)lysine + NADH + H+ (R07618, EC 1.8.1.4). Catalysed by dihydrolipoyl dehydrogenase: lpdA (MB380_00575), lpdA (MB380_05195).
4-Trimethylammoniobutanal => 4-Trimethylammoniobutanoate. 4-Trimethylammoniobutanal + NAD+ + H2O <=> 4-Trimethylammoniobutanoate + NADH + H+ (R03283, EC 1.2.1.3). Catalysed by aldehyde dehydrogenase (NAD+): MB380_10605.

Name of this pathway: Lysine degradation - Emticicia sp. 21SJ11W-3
KEGG pathway emz00310
Class: Metabolism > Amino acid metabolism
